# Amino acid metabolism > biosynthesis > glutamate family > glutamate-derived amino acids > arginine > carbamoyl phosphate synthetase heterodimer

Organism: Lactuca sativa
Source: MapMan bin assignment (PLAZA 5.0)

Amino acid metabolism > biosynthesis > glutamate family > glutamate-derived amino acids > arginine > carbamoyl phosphate synthetase heterodimer > large subunit (1):
Lsat_1_v5_gn_9_7920

Amino acid metabolism > biosynthesis > glutamate family > glutamate-derived amino acids > arginine > carbamoyl phosphate synthetase heterodimer > small subunit (3):
Lsat_1_v5_gn_0_41420, Lsat_1_v5_gn_2_115701, Lsat_1_v5_gn_8_97760

Identifier: 4.1.1.1.2.1
Parent bin: Amino acid metabolism > biosynthesis > glutamate family > glutamate-derived amino acids > arginine
Child terms with annotated genes: Amino acid metabolism > biosynthesis > glutamate family > glutamate-derived amino acids > arginine > carbamoyl phosphate synthetase heterodimer > large subunit (1); Amino acid metabolism > biosynthesis > glutamate family > glutamate-derived amino acids > arginine > carbamoyl phosphate synthetase heterodimer > small subunit (3)
